A KEGG organism pathway
Organism: Tupaia chinensis (Chinese tree shrew) (Eukaryotes > Animals > Mammals > Scandentia)
The steps and any description are KEGG's general ones. This genome's genes are matched to them by orthology.

[Interactions and regulation (reference wiring, genes placed by orthology)]
* Hydrochloric acid activates 102490916 [PGA]/102490497 [PGA].

[Genes]
* 102490916: pepsin A [K06002; EC 3.4.23.1]
* 102490497: pepsin F [K06002; EC 3.4.23.1]
* 102497899: cationic trypsin-3 [K01312; EC 3.4.21.4]
* PRSS2 (102498709): protease, serine 2 [K01312; EC 3.4.21.4]
* 102489643: chymotrypsinogen B [K01310; EC 3.4.21.1]
* CTRB1 (102489237): chymotrypsinogen B [K01310; EC 3.4.21.1]
* CTRL (102474011): chymotrypsin like [K09632; EC 3.4.21.-]
* CELA2A (102494723): chymotrypsin-like elastase family member 2A [K01346; EC 3.4.21.71]
* CELA3B (102489028): proproteinase E [K01345; EC 3.4.21.70]
* CPA1 (102492627): carboxypeptidase A1 [K08779; EC 3.4.17.1]
* CPA2 (102489569): carboxypeptidase A2 [K01298; EC 3.4.17.15]
* CPA3 (102468722): carboxypeptidase A3 [K08780; EC 3.4.17.1]
* CPB1 (102469136): carboxypeptidase B1 [K01291; EC 3.4.17.2]
* CPB2 (102473098): carboxypeptidase B2 [K01300; EC 3.4.17.20]
* SLC9A3 (102495630): solute carrier family 9 member A3 [K12040]
* SLC15A1 (102467675): solute carrier family 15 member 1 [K14206]
* ATP1A3 (102475448): ATPase Na+/K+ transporting subunit alpha 3 [K01539; EC 7.2.2.13]
* ATP1A2 (102483255): sodium/potassium-transporting ATPase subunit alpha-2 [K01539; EC 7.2.2.13]
* ATP1A1 (102483994): ATPase Na+/K+ transporting subunit alpha 1 [K01539; EC 7.2.2.13]
* ATP1B1 (102481090): ATPase Na+/K+ transporting subunit beta 1 [K01540]
* ATP1B2 (102467892): ATPase Na+/K+ transporting subunit beta 2 [K01540]
* ATP1B3 (102486693): ATPase Na+/K+ transporting subunit beta 3 [K01540]
* 102493344: sodium/potassium-transporting ATPase subunit beta [K01540]
* ATP1B4 (102474656): ATPase Na+/K+ transporting family member beta 4 [K01540]
* FXYD2 (102481218): FXYD domain containing ion transport regulator 2 [K01538]
* KCNN4 (102503154): potassium calcium-activated channel subfamily N member 4 [K04945]
* KCNK5 (102480237): potassium two pore domain channel subfamily K member 5 [K04916]
* KCNE3 (102483138): potassium voltage-gated channel subfamily E regulatory subunit 3 [K04897]
* KCNQ1 (102500494): potassium voltage-gated channel subfamily Q member 1 [K04926]
* SLC38A2 (102495874): solute carrier family 38 member 2 [K14207]
* MME (102478575): membrane metalloendopeptidase [K01389; EC 3.4.24.11]
* MEP1A (102476731): meprin A subunit alpha [K01395; EC 3.4.24.18]
* MEP1B (102501249): meprin A subunit beta [K08606; EC 3.4.24.63]
* ACE2 (102484728): angiotensin I converting enzyme 2 [K09708; EC 3.4.17.23]
* PRCP (102479799): prolylcarboxypeptidase [K01285; EC 3.4.16.2]
* DPP4 (102479789): dipeptidyl peptidase 4 [K01278; EC 3.4.14.5]
* XPNPEP2 (102492698): X-prolyl aminopeptidase 2 [K14208; EC 3.4.11.9]
* SLC1A1 (102474682): solute carrier family 1 member 1 [K05612]
* SLC1A5 (102496622): solute carrier family 1 member 5 [K05616]
* SLC8A1 (102498817): solute carrier family 8 member A1 [K05849]
* SLC8A2 (102501744): solute carrier family 8 member A2 [K05849]
* SLC8A3 (102500864): solute carrier family 8 member A3 [K05849]
* SLC6A19 (102498528): solute carrier family 6 member 19 [K05334]
* SLC3A2 (102471595): solute carrier family 3 member 2 [K06519]
* SLC7A8 (102478691): solute carrier family 7 member 8 [K13781]
* SLC36A4 (102489982): solute carrier family 36 member 4 [K14209]
* SLC36A2 (102502091): solute carrier family 36 member 2 [K14209]
* SLC36A3 (102502520): solute carrier family 36 member 3 [K14209]
* SLC36A1 (102501397): solute carrier family 36 member 1 [K14209]
* SLC16A10 (102495766): solute carrier family 16 member 10 [K08187]
* SLC3A1 (102468542): solute carrier family 3 member 1 [K14210]
* SLC7A9 (102495720): solute carrier family 7 member 9 [K13868]
* 102495043: b(0,+)-type amino acid transporter 1 [K13868]
* SLC7A7 (102467841): solute carrier family 7 member 7 [K13867]
* COL1A1 (102469999): collagen type I alpha 1 chain [K06236]
* COL1A2 (102496034): collagen type I alpha 2 chain [K06236]
* COL2A1 (102470303): collagen type II alpha 1 chain [K19719]
* COL3A1 (102492116): collagen type III alpha 1 chain [K19720]
* COL4A3 (102478229): collagen type IV alpha 3 chain [K06237]
* COL4A4 (102494131): collagen type IV alpha 4 chain [K06237]
* COL4A6 (102489000): collagen type IV alpha 6 chain [K06237]
* COL4A5 (102486100): collagen type IV alpha 5 chain [K06237]
* COL4A1 (102479923): collagen type IV alpha 1 chain [K06237]
* COL4A2 (102480773): collagen type IV alpha 2 chain [K06237]
* COL5A1 (102473532): collagen type V alpha 1 chain [K19721]
* COL5A2 (102501222): collagen type V alpha 2 chain [K19721]
* COL5A3 (102478096): collagen type V alpha 3 chain [K19721]
* COL11A1 (102484712): collagen type XI alpha 1 chain [K19721]
* COL11A2 (102495664): collagen type XI alpha 2 chain [K19721]
* COL24A1 (102473261): collagen type XXIV alpha 1 chain [K19721]
* COL27A1 (102477506): collagen type XXVII alpha 1 chain [K19721]
* COL6A5 (102478065): collagen type VI alpha 5 chain [K06238]
* COL6A3 (102494068): collagen type VI alpha 3 chain [K06238]
* COL6A6 (102477630): collagen type VI alpha 6 chain [K06238]
* COL6A2 (102471230): collagen type VI alpha 2 chain [K06238]
* COL6A1 (102473520): collagen type VI alpha 1 chain [K06238]
* 102474421: collagen type VI alpha [K06238]
* COL7A1 (102487163): collagen type VII alpha 1 chain [K16628]
* COL8A1 (102473346): collagen type VIII alpha 1 chain [K23455]
* COL8A2 (102483215): collagen type VIII alpha 2 chain [K23455]
* COL9A2 (102497659): collagen type IX alpha 2 chain [K08131]
* COL9A3 (102478162): collagen type IX alpha 3 chain [K08131]
* COL9A1 (102481685): collagen type IX alpha 1 chain [K08131]
* COL10A1 (102486989): collagen type X alpha 1 chain [K19479]
* COL12A1 (102494237): collagen type XII alpha 1 chain [K08132]
* COL13A1 (102479285): collagen type XIII alpha 1 chain [K16617]
* COL14A1 (102468640): collagen type XIV alpha 1 chain [K08133]
* COL15A1 (102476283): collagen type XV alpha 1 chain [K08135]
* COL16A1 (102474869): collagen type XVI alpha 1 chain [K24339]
* COL17A1 (102482501): collagen type XVII alpha 1 chain [K07603]
* COL18A1 (102496289): collagen type XVIII alpha 1 chain [K06823]
* COL20A1 (102468464): collagen type XX alpha 1 chain [K24357]
* COL21A1 (102502792): collagen type XXI alpha 1 chain [K16629]
* COL22A1 (102469305): collagen type XXII alpha 1 chain [K16630]
* COL23A1 (102503305): collagen type XXIII alpha 1 chain [K24355]
* COL25A1 (102488773): collagen type XXV alpha 1 chain [K24356]
* COL26A1 (102470744): collagen type XXVI alpha 1 chain [K24358]
* 102481117: collagen alpha-1(XXVIII) chain [K23619]

[Compounds on the reference map, across all species]
CO2; Ammonia; L-Glutamate; Acetate; Glycine; L-Alanine; L-Lysine; L-Aspartate; L-Arginine; L-Glutamine; L-Serine; L-Methionine; Calcium cation; L-Tryptophan; L-Phenylalanine; H+; L-Tyrosine; L-Cysteine; beta-Alanine; L-Leucine; Putrescine; L-Histidine; Phenol; L-Proline; L-Asparagine; Propanoate; L-Valine; L-Threonine; Potassium cation; Butanoic acid; Hydrogen; Histamine; L-Isoleucine; Indole; Tyramine; L-Cystine; Hydrochloric acid; Sodium cation; Methane; 4-Cresol; Cadaverine; Piperidine; 2-Methylpropanoate; Branched chain fatty acid; 3-Methylbutanoic acid; L-Pyrrolysine; 2-Methylbutyrate

Name of this pathway: Protein digestion and absorption - Tupaia chinensis (Chinese tree shrew)
KEGG pathway tup04974
Class: Organismal Systems > Digestive system

Protein is a dietary component essential for nutritional homeostasis in humans. Normally, ingested protein undergoes a complex series of degradative processes following the action of gastric, pancreatic and small intestinal enzymes. The result of this proteolytic activity is a mixture of amino acids and small peptides. Amino acids (AAs) are transported into the enterocyte (intestinal epithelial cell) by a variety of AA transporters that are specific for cationic (basic) AA, neutral AA, and anionic (acidic) AA. Small peptides are absorbed into enterocytes by the PEPT1 transporter. Inside enterocytes peptides are hydrolyzed, and the resulting amino acids are released together with those absorbed by AA transporters into blood via multiple, basolateral, AA transporters. Hydrolysis-resistant peptides, however, are transported out of the cells by a basolateral peptide transporter that has not been identified molecularly.

[Related pathways]
* Alanine, aspartate and glutamate metabolism; Tight junction; Gastric acid secretion; Pancreatic secretion
